Purine nucleoside salvage in Salegentibacter mishustinae

Class: Purine metabolism. Proteins placed by automatic annotation (unreviewed entries).

Other members. Genes: APR42_10975 (A0A0Q9Z413)
